Aminoacyl-tRNA synthetases in Pseudarthrobacter chlorophenolicus A6

Genome GCF_000022025.1 (Actinomycetota); 21 of 26 orthologous groups present.

- AlaS, Alanyl-tRNA synthetase (COG0013; EC 6.1.1.7): ACHL_RS10150 (WP_043794623.1, 894 aa)
  tRNA(Ala) + L-alanine + ATP = L-alanyl-tRNA(Ala) + AMP + diphosphate
- ArgS, Arginyl-tRNA synthetase (COG0018; EC 6.1.1.19): ACHL_RS11915 (WP_015937535.1, 554 aa)
  tRNA(Arg) + L-arginine + ATP = L-arginyl-tRNA(Arg) + AMP + diphosphate
- AspS, Aspartyl-tRNA synthetase (COG0173; EC 6.1.1.12): ACHL_RS10185 (WP_015937214.1, 599 aa)
  tRNA(Asp) + L-aspartate + ATP = L-aspartyl-tRNA(Asp) + AMP + diphosphate
- CysS, Cysteinyl-tRNA synthetase (COG0215; EC 6.1.1.16): ACHL_RS04300 (WP_015936074.1, 488 aa), ACHL_RS09635 (WP_043793931.1, 425 aa)
  tRNA(Cys) + L-cysteine + ATP = L-cysteinyl-tRNA(Cys) + AMP + diphosphate
- GatA, Asp-tRNAAsn/Glu-tRNAGln amidotransferase A subunit or related amidase (COG0154; EC 6.3.5.7): ACHL_RS00300 (WP_012630797.1, 576 aa), ACHL_RS01385 (WP_012631016.1, 469 aa), ACHL_RS05635 (WP_015936337.1, 472 aa), ACHL_RS06790 (WP_015936563.1, 524 aa)
  L-glutamyl-tRNA(Gln) + L-glutamine + ATP + H2O = L-glutaminyl-tRNA(Gln) + L-glutamate + ADP + phosphate + H(+)
- GatB, Asp-tRNAAsn/Glu-tRNAGln amidotransferase B subunit (COG0064): ACHL_RS06795 (WP_015936564.1, 502 aa)
- GatC, Asp-tRNAAsn/Glu-tRNAGln amidotransferase C subunit (COG0721): ACHL_RS06785 (WP_015936562.1, 98 aa)
- GRS1, Glycyl-tRNA synthetase (COG0423; EC 6.1.1.14): ACHL_RS06870 (WP_015936580.1, 461 aa)
  tRNA(Gly) + glycine + ATP = glycyl-tRNA(Gly) + AMP + diphosphate
- HisS, Histidyl-tRNA synthetase (COG0124; EC 6.1.1.21): ACHL_RS10190 (WP_015937215.1, 457 aa)
  tRNA(His) + L-histidine + ATP = L-histidyl-tRNA(His) + AMP + diphosphate + H(+)
- IleS, Isoleucyl-tRNA synthetase (COG0060; EC 6.1.1.5): ACHL_RS10845 (WP_015937337.1, 1113 aa)
  tRNA(Ile) + L-isoleucine + ATP = L-isoleucyl-tRNA(Ile) + AMP + diphosphate
- LeuS, Leucyl-tRNA synthetase (COG0495; EC 6.1.1.4): ACHL_RS09995 (WP_015937177.1, 841 aa)
  tRNA(Leu) + L-leucine + ATP = L-leucyl-tRNA(Leu) + AMP + diphosphate
- LysU, Lysyl-tRNA synthetase (class II) (COG1190; EC 6.1.1.6): ACHL_RS01630 (WP_015935556.1, 512 aa)
  tRNA(Lys) + L-lysine + ATP = L-lysyl-tRNA(Lys) + AMP + diphosphate
- MetG, Methionyl-tRNA synthetase (COG0143; EC 6.1.1.10): ACHL_RS11480 (WP_015937452.1, 519 aa)
  tRNA(Met) + L-methionine + ATP = L-methionyl-tRNA(Met) + AMP + diphosphate
- PheS, Phenylalanyl-tRNA synthetase alpha subunit (COG0016; EC 6.1.1.20): ACHL_RS07500 (WP_015936700.1, 353 aa)
  tRNA(Phe) + L-phenylalanine + ATP = L-phenylalanyl-tRNA(Phe) + AMP + diphosphate + H(+)
- PheT, Phenylalanyl-tRNA synthetase beta subunit (COG0072; EC 6.1.1.20): ACHL_RS07505 (WP_015936701.1, 847 aa)
  tRNA(Phe) + L-phenylalanine + ATP = L-phenylalanyl-tRNA(Phe) + AMP + diphosphate + H(+)
- ProS, Prolyl-tRNA synthetase (COG0442; EC 6.1.1.15): ACHL_RS07140 (WP_043793858.1, 603 aa)
  tRNA(Pro) + L-proline + ATP = L-prolyl-tRNA(Pro) + AMP + diphosphate
- SerS, Seryl-tRNA synthetase (COG0172; EC 6.1.1.11): ACHL_RS01410 (WP_015935512.1, 426 aa)
  (1) tRNA(Ser) + L-serine + ATP = L-seryl-tRNA(Ser) + AMP + diphosphate + H(+). (2) tRNA(Sec) + L-serine + ATP = L-seryl-tRNA(Sec) + AMP + diphosphate + H(+)
- TrpS, Tryptophanyl-tRNA synthetase (COG0180; EC 6.1.1.2): ACHL_RS06005 (WP_015936410.1, 347 aa)
  tRNA(Trp) + L-tryptophan + ATP = L-tryptophyl-tRNA(Trp) + AMP + diphosphate + H(+)
- TyrS, Tyrosyl-tRNA synthetase (COG0162; EC 6.1.1.1): ACHL_RS07600 (WP_015936720.1, 437 aa)
  tRNA(Tyr) + L-tyrosine + ATP = L-tyrosyl-tRNA(Tyr) + AMP + diphosphate + H(+)
- ThrS, Threonyl-tRNA synthetase (COG0441; EC 6.1.1.3): ACHL_RS10285 (WP_015937235.1, 669 aa)
  tRNA(Thr) + L-threonine + ATP = L-threonyl-tRNA(Thr) + AMP + diphosphate + H(+)
- ValS, Valyl-tRNA synthetase (COG0525; EC 6.1.1.9): ACHL_RS10860 (WP_015937340.1, 872 aa)
  tRNA(Val) + L-valine + ATP = L-valyl-tRNA(Val) + AMP + diphosphate
Not found in this genome: AsnS (COG0017), GlyS (COG0751), GlyQ (COG0752), LysS (COG1384), SepRS (COG2024)
